Protoporphyrin-IX biosynthesis in Sphingopyxis lindanitolerans

Class: Porphyrin-containing compound metabolism. Proteins placed by automatic annotation (unreviewed entries).

Sub-pathway: 5-aminolevulinate from glycine
Step 1 of 1: 5-aminolevulinate synthase (EC 2.3.1.37). Genes: hemA (CVO77_03010, A0A2S8B5E0)
  succinyl-CoA + glycine + H(+) = 5-aminolevulinate + CO2 + CoA [RHEA:12921]

Sub-pathway: coproporphyrinogen-III from 5-aminolevulinate
Step 1 of 4: porphobilinogen synthase (EC 4.2.1.24). Genes: CVO77_13995 (A0A2S8B4E3)
  2 5-aminolevulinate = porphobilinogen + 2 H2O + H(+) [RHEA:24064]
Step 2 of 4: hydroxymethylbilane synthase (EC 2.5.1.61). Genes: hemC (CVO77_10790, A0A2S8B910)
  4 porphobilinogen + H2O = hydroxymethylbilane + 4 NH4(+) [RHEA:13185]
Step 4 of 4: uroporphyrinogen decarboxylase (EC 4.1.1.37). Genes: hemE (CVO77_10965, A0A2S8B938)
  uroporphyrinogen III + 4 H(+) = coproporphyrinogen III + 4 CO2 [RHEA:19865]

Sub-pathway: protoporphyrin-IX from protoporphyrinogen-IX
Step 1 of 1. Genes: CVO77_10960 (A0A2S8B9A7)
  protoporphyrinogen IX + 3 A = protoporphyrin IX + 3 AH2 [RHEA:62000]
